# Solute transport > carrier-mediated transport > MFS superfamily > OCT family

Organism: Manihot esculenta
Source: MapMan bin assignment (MapMan store resource 540)

Solute transport > carrier-mediated transport > MFS superfamily > OCT family > nicotinate transporter (NiaP) (4):
- LOC110600231 (organic cation/carnitine transporter 7)
- LOC110609387 (organic cation/carnitine transporter 7)
- LOC110610128 (organic cation/carnitine transporter 7)
- LOC110618327 (organic cation/carnitine transporter 7)

Solute transport > carrier-mediated transport > MFS superfamily > OCT family > organic cation transporter (OCT) (6):
- LOC110618327 (organic cation/carnitine transporter 7)
- LOC110624635 (organic cation/carnitine transporter 1)
- manes.03g120400
- manes.10g078300
- manes.15g079000
- manes.s009100

Identifier: 24.2.2.3
Parent bin: Solute transport > carrier-mediated transport > MFS superfamily
Child terms with annotated genes: Solute transport > carrier-mediated transport > MFS superfamily > OCT family > nicotinate transporter (NiaP) (4); Solute transport > carrier-mediated transport > MFS superfamily > OCT family > organic cation transporter (OCT) (6)
